Prephenate biosynthesis in Colletotrichum simmondsii

Class: Metabolic intermediate biosynthesis. Proteins placed by automatic annotation (unreviewed entries).

Sub-pathway: prephenate from chorismate
Step 1 of 1: chorismate mutase (EC 5.4.99.5). Genes: CSIM01_02486 (A0A135S7N0)
  chorismate = prephenate [RHEA:13897]
